MapMan bin: Photosynthesis > photophosphorylation > photosystem II > photosynthetic acclimation > non-photochemical quenching (NPQ) > qH-type antenna quenching > NPQ-regulatory protein (SOQ1)
Species: Zoysia japonica ssp. nagirizaki
Database: MapMan bin assignment (PLAZA 5.0)
Identifier: 1.1.1.5.3.2.2
Parent bin: Photosynthesis > photophosphorylation > photosystem II > photosynthetic acclimation > non-photochemical quenching (NPQ) > qH-type antenna quenching

Genes assigned to this bin (1):
- Zjn_sc00002.1.g03780.1.am.mkhc
